Chromatin organisation > DNA homeostasis
Zea mays, MapMan bin assignment (MapMan store resource 537)

Identifier: 12.6
Parent bin: Chromatin organisation
Child terms with annotated genes: Chromatin organisation > DNA homeostasis > DNA endonuclease (CAN) (2); Chromatin organisation > DNA homeostasis > DNA endonuclease (ENDO) (6); Chromatin organisation > DNA homeostasis > DNA exonuclease (NEN) (6)

Chromatin organisation > DNA homeostasis > DNA endonuclease (CAN) (2):
LOC100281257 Zm00001d039728

Chromatin organisation > DNA homeostasis > DNA endonuclease (ENDO) (6):
- Zm00001d046443
- LOC100282067 (uncharacterized LOC100282067)
- Zm00001d005982
- LOC100282147 (nuclease PA3)
- LOC100170237 (uncharacterized LOC100170237)
- LOC100272515 (uncharacterized LOC100272515)

Chromatin organisation > DNA homeostasis > DNA exonuclease (NEN) (6):
LOC100272294, LOC100281609, Zm00001d039440, LOC103629301, LOC100285546, Zm00001d035554
